L-isoleucine biosynthesis in Geobacillus zalihae

Class: Amino-acid biosynthesis. Proteins placed by automatic annotation (unreviewed entries).

Sub-pathway: 2-oxobutanoate from L-threonine
Step 1 of 1: threonine ammonia-lyase (EC 4.3.1.19). Genes: ilvA (IC807_05025, A0A7H1RXL0)
  L-threonine = 2-oxobutanoate + NH4(+) [RHEA:22108]

Sub-pathway: L-isoleucine from 2-oxobutanoate
Step 1 of 4: acetolactate synthase (EC 2.2.1.6). Genes: ilvN (IC807_09440, A0A7H1RR21), ilvB (IC807_09445, A0A7H1RR22)
  2 pyruvate + H(+) = (2S)-2-acetolactate + CO2 [RHEA:25249]
Step 2 of 4: ketol-acid reductoisomerase (NADP(+)) (EC 1.1.1.86); ketol-acid reductoisomerase [NAD(P)(+)] (EC 1.1.1.383). Genes: ilvC (IC807_09435, A0A7H1RR20)
  (2R)-2,3-dihydroxy-3-methylbutanoate + NADP(+) = (2S)-2-acetolactate + NADPH + H(+) [RHEA:22068]
  (2R,3R)-2,3-dihydroxy-3-methylpentanoate + NADP(+) = (S)-2-ethyl-2-hydroxy-3-oxobutanoate + NADPH + H(+) [RHEA:13493]
Step 3 of 4: dihydroxy-acid dehydratase (EC 4.2.1.9). Genes: ilvD (IC807_06215, A0A7H1RY64)
  (2R)-2,3-dihydroxy-3-methylbutanoate = 3-methyl-2-oxobutanoate + H2O [RHEA:24809]
  (2R,3R)-2,3-dihydroxy-3-methylpentanoate = (S)-3-methyl-2-oxopentanoate + H2O [RHEA:27694]
Step 4 of 4: branched-chain-amino-acid transaminase (EC 2.6.1.42). Genes: ilvE (IC807_09450, A0A7H1RR23)
  L-isoleucine + 2-oxoglutarate = (S)-3-methyl-2-oxopentanoate + L-glutamate [RHEA:24801]
  L-leucine + 2-oxoglutarate = 4-methyl-2-oxopentanoate + L-glutamate [RHEA:18321]
  L-valine + 2-oxoglutarate = 3-methyl-2-oxobutanoate + L-glutamate [RHEA:24813]
